Tryptophan metabolism - Mycoplasmopsis citelli
KEGG pathway mcit00380
Organism: Mycoplasmopsis citelli (Prokaryotes > Bacteria > Mycoplasmatota > Mycoplasmopsis)
Genes are placed on KEGG's reference pathway by orthology. The organism may not use every step.
Only part of this genome's gene assignments is listed here.
Class: Metabolism > Amino acid metabolism

## Reactions
- Indole-3-acetaldehyde => Indole-3-acetate. Indole-3-acetaldehyde + NAD+ + H2O <=> Indole-3-acetate + NADH + H+ (R02678, EC 1.2.1.3). Catalysed by aldehyde dehydrogenase (NAD+): calB (NCTC10181_00566).
- 2-Oxoadipate => Glutaryl-CoA. 2-Oxoadipate + CoA + NAD+ <=> Glutaryl-CoA + CO2 + NADH + H+ (R01933, EC 1.2.1.-). Catalysed by dihydrolipoyl dehydrogenase: pdhC_1 (NCTC10181_00158).
- 5-Hydroxyindoleacetaldehyde => 5-Hydroxyindoleacetate. 5-Hydroxyindoleacetaldehyde + NAD+ + H2O <=> 5-Hydroxyindoleacetate + H+ + NADH (R04903, EC 1.2.1.3). Catalysed by aldehyde dehydrogenase (NAD+): calB.
